PK14809.1 targets
Cannabis sativa, PlantRegMap

Method: promoter scan with the factor's binding motif, no further support

Genes with the motif in their promoter (815):
PK15717.1_3, PK01970.1_51, PK16627.1_2, PK09821.2_2, PK26140.1, PK01805.2_3, PK07621.2_3, PK24723.1_2, PK01970.1_5, PK11610.1_5, PK13076.1, PK02987.4_171, PK07875.1_2, PK11729.1_2, PK28727.1, PK10994.1, PK10968.1_3, PK28426.1_3, PK10990.1, PK03905.2_7, PK20825.1, PK18709.1_3, PK25125.1, PK26597.1_4, PK01162.3,
PK25818.1, PK12229.1_3, PK26839.1, PK09828.2, PK02677.2_227, PK29442.1_6, PK00563.1, PK18200.2_2, PK01970.1_11, PK22094.1_2, PK07210.4, PK10377.2_3, PK02117.1, PK08453.1_5, PK02391.1_5, PK01970.1_14, PK05481.2, PK19687.2, PK25832.1_2, PK28977.1, PK23665.2, PK12597.1_2, PK09285.1_4, PK01970.1_57, PK10754.3_2,
PK03766.1_2, PK11148.2_6, PK02087.1_3, PK23199.1_2, PK20788.1_2, PK04721.1_2, PK12388.1, PK25832.1, PK03492.2_3, PK21800.1_2, PK03392.1_2, PK13819.2, PK24311.1, PK22928.1_5, PK07435.1_2, PK16333.1, PK07838.1_2, PK12098.1_2, PK13010.1, PK01904.1_2, PK02838.7_2, PK00880.1_5, PK05657.1_2, PK20918.1, PK01970.1_60,
PK16457.1_5, PK20616.1, PK02329.1_16, PK10959.1_2, PK01970.3_20, PK04446.1, PK01970.1_18, PK10812.1, PK10581.1, PK16337.1_2, PK01038.7_2, PK04892.3, PK29290.1, PK02542.1_8, PK25481.1, PK21882.2_2, PK13369.1, PK22421.1_2, PK14365.2, PK10658.1, PK15899.1, PK10683.1, PK15735.3_2, PK17493.1_5, PK22104.1_2,
PK29338.1, PK11316.1, PK12818.16, PK00261.1_2, PK13649.1_5, PK19696.1_2, PK26140.1_2, PK19338.1, PK01970.3_3, PK15402.1_3, PK10377.1_3, PK21163.1_2, PK03321.2_2, PK24723.1, PK04856.1_2, PK19465.1, PK19465.1_2, PK09188.1_2, PK07649.1_2, PK24677.1_2, PK19145.2_8, PK03300.3_2, PK20062.1, PK05053.1, PK01810.1,
PK28097.1_2, PK16653.1, PK09821.2_3, PK28275.1_3, PK14867.1, PK01970.3_22, PK01797.1_3, PK05548.2, PK08681.3, PK05968.1, PK06523.3, PK12492.1_2, PK10983.5_32, PK19229.1_4, PK10884.1_2, PK15503.1_2, PK10950.1, PK22104.1, PK02440.1, PK26216.1, PK26371.1_2, PK06028.1, PK27512.1, PK21400.1, PK16457.2_8,
PK29739.1_2, PK19358.1, PK02329.1_6, PK14869.1, PK19874.1_3, PK01841.1, PK00230.1, PK22768.1, PK25303.1_4, PK12820.1_3, PK16274.1, PK01018.1, PK21843.1_4, PK17190.2, PK04892.3_2, PK07369.1, PK15607.2, PK00240.1, PK26266.1_4, PK29035.1, PK02630.1, PK04354.1_2, PK01786.2, PK18301.1_2, PK14984.1,
PK26921.1, PK16893.1_2, PK09408.2_2, PK20492.1_2, PK26715.1, PK00305.2, PK00345.1_2, PK24646.1, PK29810.1, PK21994.1, PK12877.1, PK29198.1, PK11276.1_2, PK05303.5, PK28820.1, PK01102.4_2, PK12971.2, PK16250.2_36, PK01970.3_6, PK16418.1, PK05657.1, PK09463.1, PK13943.1, PK18018.2_4, PK04971.2,
PK24423.1, PK02987.4_35, PK01970.1_32, PK08202.2_3, PK07875.2_2, PK10834.1, PK21032.1_2, PK25430.1, PK08094.1, PK11956.1_2, PK13280.4, PK04772.1_2, PK02329.1_14, PK09155.3, PK16457.2_5, PK12500.1_2, PK20623.1_2, PK21280.1, PK22473.1, PK06990.1, PK00305.2_2, PK06119.1, PK25895.1_2, PK19624.1, PK21280.1_2,
PK17571.1, PK23089.1_3, PK15607.3, PK22285.2, PK27980.1, PK08418.1, PK17334.1_2, PK01970.1_22, PK08119.1, PK02854.1, PK11012.1, PK19853.1, PK23089.1, PK17100.1_2, PK07392.1, PK26646.2, PK02987.2_142, PK10377.3_2, PK10087.1_4, PK09735.1, PK05275.1, PK01102.4, PK11569.1, PK25119.1_2, PK29615.1,
PK04161.1, PK16299.1_61, PK28260.1_2, PK24164.1, PK21277.1, PK06117.2, PK01031.1_2, PK04354.1, PK17944.1, PK09254.1_2, PK28820.1_2, PK10924.1_3, PK24535.1, PK15409.1_2, PK08168.2_4, PK01970.1_38, PK04336.1, PK01970.1_56, PK10597.1, PK19236.1_4, PK04799.1_5, PK17879.1, PK21163.1_3, PK00184.5, PK08276.1_2,
PK01608.1, PK06614.4_108, PK09385.1, PK20616.2, PK27139.1_10, PK05182.3, PK00878.1, PK21183.1, PK26646.2_2, PK01970.1_37, PK12939.1, PK25816.1, PK10073.47, PK05177.1_4, PK13410.1, PK17279.2, PK10549.3_2, PK18259.1, PK01970.1_52, PK14811.1, PK07873.1, PK17267.2, PK02677.2_229, PK02329.1_10, PK14962.2,
PK12971.1, PK26371.1_3, PK03971.1, PK10547.2, PK12562.1_3, PK08366.1, PK12500.1, PK19929.7, PK27226.1, PK17116.1, PK00205.2_2, PK16847.1, PK01970.1_27, PK27845.1, PK19738.1, PK18751.2, PK13677.1_3, PK12208.2, PK01970.1_46, PK02510.13_2, PK15339.2_2, PK17358.1_2, PK15585.1, PK23277.1, PK10216.1,
PK09504.1_2, PK13369.2, PK16457.1_8, PK29269.1, PK18794.2, PK05249.2, PK19145.1_9, PK01970.1_13, PK04884.1, PK01184.1_2, PK23913.1, PK03128.1, PK01970.1_41, PK26987.1, PK29125.1_2, PK15904.2_2, PK16250.2, PK07230.1_2, PK02329.1_3, PK25257.1_2, PK29765.1, PK14867.1_2, PK15704.1_2, PK16569.1_2, PK10489.2,
PK16457.1_4, PK01162.2, PK24120.1, PK01970.1_47, PK06535.1, PK22500.1, PK03987.2, PK17092.1_3, PK12270.1, PK04333.1, PK12132.9, PK28336.1_2, PK08948.1_4, PK00354.2, PK01970.3_15, PK17122.1, PK01970.3_14, PK07301.5, PK10983.5_17, PK23410.1_2, PK07301.2, PK08168.2_3, PK01108.1_2, PK23436.1_3, PK01031.2_2,
PK11809.1, PK16520.1, PK01970.1_17, PK15409.1, PK02694.1_2, PK01081.3_2, PK25119.1, PK18064.1, PK18794.2_2, PK22931.1_2, PK05612.2, PK09196.1, PK09256.2, PK14746.1, PK00260.1_69, PK01591.1_2, PK04123.1, PK03500.1, PK04917.1, PK10330.1, PK01970.3_17, PK01028.14, PK02950.1_2, PK03999.1, PK01201.1,
PK28280.1, PK02694.1, PK09746.1, PK17944.1_2, PK00189.3, PK22235.1_2, PK01970.1_35, PK13209.1_2, PK10924.2_3, PK14101.1, PK26017.1, PK12820.1_7, PK01023.14_81, PK04336.1_2, PK12229.1_2, PK29410.1, PK17279.1_3, PK00564.1_3, PK21658.1, PK15904.2, PK01970.3_8, PK14790.1, PK20704.1, PK17707.1_33, PK22358.1,
PK10548.1_3, PK01970.1_33, PK16299.1_223, PK20405.1, PK09207.1_3, PK29765.1_2, PK25832.1_3, PK21286.1, PK01970.1_16, PK26517.1, PK01087.1_2, PK14710.1, PK17557.2, PK25118.1, PK00850.1_4, PK00230.2, PK05260.1_2, PK16457.2_4, PK15735.3, PK15117.1, PK13471.2, PK18161.3, PK01970.1_26, PK12603.1, PK04956.3,
PK10282.1_3, PK11655.1_2, PK03999.2, PK01805.1_4, PK07724.1_2, PK25818.1_2, PK11276.1_3, PK27835.1_3, PK01898.5_2, PK01480.1_3, PK19192.1_2, PK02329.1_2, PK21800.1, PK10836.9_3, PK06696.1, PK20021.1, PK25412.1, PK08540.2, PK16683.1, PK10245.1_2, PK07484.1_2, PK28557.2_4, PK08202.2, PK02987.4_83, PK25151.1_3,
PK17493.1_4, PK27594.1, PK18200.3_2, PK20788.1_4, PK22094.1_3, PK01991.1_4, PK26755.1, PK07767.1, PK20448.1, PK14710.2, PK25195.1_2, PK11261.4_2, PK14291.1_2, PK06119.1_2, PK04600.1, PK04074.1_2, PK05542.1_2, PK01907.1_4, PK19382.2, PK12818.19, PK09285.1_2, PK10997.2, PK12131.5, PK17116.1_2, PK14709.1_3,
PK02987.2_75, PK05759.1_2, PK27368.1, PK05936.1, PK13280.2, PK01970.1_39, PK17358.1, PK01970.1_36, PK24099.1_2, PK27094.1_2, PK21508.1, PK24691.1_2, PK21473.1, PK12229.1, PK03764.1, PK09338.2_3, PK06876.1, PK11956.1, PK02329.1_4, PK07280.1_3, PK09466.1_3, PK20306.1, PK01970.3_5, PK28318.1, PK19900.1_2,
PK13500.2, PK16117.1_3, PK03668.1_3, PK01970.1_6, PK10990.2, PK26784.1, PK04161.2, PK24844.1_2, PK12131.7, PK16360.3, PK08599.1_4, PK00947.2, PK04615.1_2, PK26642.1, PK24343.1, PK01970.1_55, PK27515.1_3, PK27103.1, PK05272.1, PK02391.2_2, PK09703.2_2, PK07621.1_4, PK02329.1_8, PK29524.1_2, PK18070.1,
PK03392.1, PK25678.1, PK22235.1, PK20691.1_9, PK13140.1_4, PK06039.1, PK13140.1_2, PK09863.1, PK11897.1, PK01970.1_44, PK21246.1_2, PK01970.1_34, PK06736.1, PK21562.1, PK12492.1_3, PK00652.1_2, PK02987.4_85, PK23199.1, PK13102.3, PK16107.2_3, PK23572.1, PK23354.1_3, PK00837.1_5, PK13486.1_6, PK01970.1_10,
PK11018.1_40, PK29674.1, PK18415.1, PK22928.1_3, PK16090.4, PK18377.1_3, PK22541.1_2, PK01970.1_30, PK20612.1_3, PK15409.1_3, PK14215.1_2, PK27760.1, PK09042.2, PK04631.1, PK12820.1_4, PK20493.1_3, PK02329.1_18, PK08202.2_2, PK10052.3_2, PK11253.3, PK01591.1, PK10991.2, PK17267.1, PK28164.1, PK16424.1_3,
PK10377.3_3, PK14146.2, PK21457.1, PK25707.1, PK21843.1_3, PK17279.2_2, PK09256.1, PK10556.6, PK22960.1_29, PK06572.1, PK04595.1_3, PK03207.1, PK15030.1, PK26952.1, PK24343.1_2, PK01970.1_43, PK00578.1, PK29765.1_3, PK10330.1_2, PK28879.1, PK05740.1, PK20114.1_2, PK16333.1_2, PK01904.4_2, PK01970.1_25,
PK02391.1_2, PK17179.1, PK21032.1_3, PK08200.1, PK06780.1, PK07575.1_2, PK23646.1, PK04464.2_4, PK12597.1, PK01991.1_3, PK06968.1_2, PK19173.3_46, PK13095.3, PK17279.1, PK16299.1_74, PK13957.1, PK01970.1_28, PK03421.2, PK12654.1_2, PK20788.1_3, PK18064.1_2, PK23766.1_3, PK08461.1, PK17211.1, PK12567.1,
PK29280.1, PK09338.1_3, PK12127.2, PK14215.2, PK16569.1, PK22094.1, PK07807.1, PK14346.1, PK01081.3, PK05303.2_2, PK03300.3, PK03987.1_2, PK16193.1_2, PK12318.1, PK15409.1_6, PK07639.4, PK08599.2_4, PK27845.1_2, PK02838.5_2, PK02677.2_58, PK28888.1, PK21032.1, PK16422.1, PK15642.2, PK10700.1_2,
PK03321.1_2, PK00215.1, PK03762.1_5, PK01970.1_31, PK07222.2_2, PK09785.1, PK13672.1, PK11610.1_4, PK03962.1, PK19559.1_3, PK11389.1, PK12489.1, PK25767.1_3, PK10377.1_2, PK09133.1_4, PK10549.1_2, PK23741.1, PK01488.1, PK18200.1_2, PK22004.1, PK10834.1_2, PK04103.1, PK01970.3_19, PK15339.2, PK06866.1_3,
PK19169.1, PK10983.25, PK02329.1_15, PK18354.1_2, PK20448.1_3, PK01697.1, PK10990.1_2, PK21975.1, PK02510.13, PK18899.1, PK13931.1, PK01970.1_9, PK00901.2, PK18377.1_2, PK26605.1_2, PK02003.1_6, PK14365.3, PK19647.3_2, PK10572.1, PK21013.1_4, PK07040.1_12, PK16893.1, PK01970.1_48, PK29585.1_4, PK23913.1_2,
PK19580.1, PK15409.1_5, PK08645.1_2, PK02838.7_3, PK25455.1_3, PK18681.1_3, PK08449.2, PK01945.1, PK01904.4, PK27094.1, PK28557.2, PK03762.1_8, PK23019.1_2, PK04360.1, PK02987.2_77, PK01970.1_62, PK11261.4_3, PK02329.1_12, PK22308.1_2, PK05134.1_2, PK12818.14, PK23981.1_2, PK10073.49, PK15409.1_4, PK05095.1,
PK28259.1, PK01162.1, PK01970.1_59, PK12538.1_3, PK11729.1_6, PK02987.2_29, PK00106.3, PK13646.1, PK14790.1_2, PK06523.1_3, PK01970.1_49, PK09751.1, PK17521.1, PK01970.1_24, PK10959.1_3, PK10377.2_4, PK01970.3_4, PK04103.1_4, PK00563.1_2, PK01970.3_9, PK15717.1_2, PK21882.2, PK16360.4, PK10698.1, PK01807.1_2,
PK25887.1, PK16375.1_2, PK01970.1_23, PK09042.1, PK08342.1_4, PK01970.1_21, PK19229.1_6, PK07822.1, PK14976.1, PK10087.2, PK02988.2, PK27959.1_2, PK12933.1, PK26809.1, PK20492.1, PK02329.1_17, PK15155.1_2, PK00668.1, PK23299.1_36, PK09125.1, PK08605.1_3, PK15735.4, PK25767.1_6, PK14962.1, PK27696.1,
PK25706.1, PK28554.1, PK01970.1_50, PK24291.1_3, PK15436.1_2, PK27070.1_311, PK29739.1, PK22038.1, PK01970.3_21, PK23283.1, PK29557.1, PK20651.1, PK00205.2, PK25293.1_69, PK21286.1_2
